A KEGG organism pathway
Organism: Tardiphaga sp. 709 (Prokaryotes > Bacteria > Alphaproteobacteria > Tardiphaga)
The steps and any description are KEGG's general ones. This genome's genes are matched to them by orthology.
Only part of this genome's gene assignments is listed here.

## Reaction sequence 1
1) beta-D-Glucose 6-phosphate => D-Glucono-1,5-lactone 6-phosphate. beta-D-Glucose 6-phosphate + NADP+ <=> D-Glucono-1,5-lactone 6-phosphate + NADPH + H+ (R02736, EC 1.1.1.363, 1.1.1.49). Catalysed by glucose-6-phosphate 1-dehydrogenase: zwf (RSO67_26210). Alternatively: beta-D-Glucose 6-phosphate + NAD+ <=> D-Glucono-1,5-lactone 6-phosphate + NADH + H+ (R10907, EC 1.1.1.363). Catalysed by glucose-6-phosphate 1-dehydrogenase: zwf.
2) D-Glucono-1,5-lactone 6-phosphate => 6-Phospho-D-gluconate. D-Glucono-1,5-lactone 6-phosphate + H2O <=> 6-Phospho-D-gluconate (R02035, EC 3.1.1.31). Catalysed by 6-phosphogluconolactonase: pgl (RSO67_26205).
3) 6-Phospho-D-gluconate => D-Ribulose 5-phosphate. 6-Phospho-D-gluconate + NADP+ <=> D-Ribulose 5-phosphate + CO2 + NADPH + H+ (R01528, EC 1.1.1.44). Catalysed by 6-phosphogluconate dehydrogenase: gnd (RSO67_26215). Alternatively: 6-Phospho-D-gluconate + NAD+ <=> D-Ribulose 5-phosphate + CO2 + NADH + H+ (R10221, EC 1.1.1.343). Catalysed by 6-phosphogluconate dehydrogenase: gnd.

## Reaction sequence 2 (genes listed for only part of it)
1) D-Fructose 6-phosphate + D-Glyceraldehyde 3-phosphate <=> D-Erythrose 4-phosphate + D-Xylulose 5-phosphate (R01067, EC 2.2.1.1). Catalysed by transketolase: tkt (RSO67_09385).
2) D-Erythrose 4-phosphate + D-Fructose 6-phosphate <=> Sedoheptulose 7-phosphate + D-Glyceraldehyde 3-phosphate. Reaction R08575.
3) Sedoheptulose 7-phosphate + D-Glyceraldehyde 3-phosphate <=> D-Ribose 5-phosphate + D-Xylulose 5-phosphate (R01641, EC 2.2.1.1). Catalysed by transketolase: tkt.
4) D-Xylulose 5-phosphate <=> D-Ribulose 5-phosphate. D-Ribulose 5-phosphate <=> D-Xylulose 5-phosphate (R01529, EC 5.1.3.1). Catalysed by ribulose-phosphate 3-epimerase: rpe (RSO67_07020).
5) D-Ribulose 5-phosphate <=> D-Ribose 5-phosphate. D-Ribose 5-phosphate <=> D-Ribulose 5-phosphate (R01056, EC 5.3.1.6). Catalysed by ribose 5-phosphate isomerase A: rpiA (RSO67_28815).

## Further reactions
  D-Fructose 1,6-bisphosphate <=> D-Glyceraldehyde 3-phosphate. D-Fructose 1,6-bisphosphate <=> Glycerone phosphate + D-Glyceraldehyde 3-phosphate (R01068, EC 4.1.2.13). Catalysed by fructose-bisphosphate aldolase, class II: fba (RSO67_09405), fba (RSO67_14225).
  2-Dehydro-3-deoxy-6-phospho-D-gluconate <=> D-Glyceraldehyde 3-phosphate + Pyruvate (R05605, EC 4.1.2.14). Catalysed by 2-dehydro-3-deoxyphosphogluconate aldolase / (4S)-4-hydroxy-2-oxoglutarate aldolase: eda (RSO67_29200).
  2-Dehydro-3-deoxy-D-gluconate => 2-Dehydro-3-deoxy-6-phospho-D-gluconate. ATP + 2-Dehydro-3-deoxy-D-gluconate <=> ADP + 2-Dehydro-3-deoxy-6-phospho-D-gluconate (R01541, EC 2.7.1.45). Catalysed by 2-dehydro-3-deoxygluconokinase: RSO67_29195.
  D-Fructose 1,6-bisphosphate => D-Fructose 6-phosphate. D-Fructose 1,6-bisphosphate + H2O <=> D-Fructose 6-phosphate + Orthophosphate (R00762, EC 3.1.3.11). Catalysed by fructose-1,6-bisphosphatase I: RSO67_12920, RSO67_14240; fructose-1,6-bisphosphatase II / sedoheptulose-1,7-bisphosphatase: glpX (RSO67_02830).
  D-Glucono-1,5-lactone => D-Gluconic acid. D-Glucono-1,5-lactone + H2O <=> D-Gluconic acid (R01519, EC 3.1.1.17). Catalysed by gluconolactonase: RSO67_07685.
  alpha-D-Ribose 1-phosphate <=> D-Ribose 5-phosphate (R01057, EC 5.4.2.2). Catalysed by phosphoglucomutase: pgm (RSO67_13030).
  D-Ribose 1,5-bisphosphate => 5-Phospho-alpha-D-ribose 1-diphosphate. D-Ribose 1,5-bisphosphate + ATP <=> 5-Phospho-alpha-D-ribose 1-diphosphate + ADP (R06836, EC 2.7.4.23). Catalysed by ribose 1,5-bisphosphokinase: phnN (RSO67_09230).

Name of this pathway: Pentose phosphate pathway - Tardiphaga sp. 709
KEGG pathway tard00030
Class: Metabolism > Carbohydrate metabolism

The pentose phosphate pathway is a process of glucose turnover that produces NADPH as reducing equivalents and pentoses as essential parts of nucleotides. There are two different phases in the pathway. One is irreversible oxidative phase in which glucose-6P is converted to ribulose-5P by oxidative decarboxylation, and NADPH is generated. The other is reversible non-oxidative phase in which phosphorylated sugars are interconverted to generate xylulose-5P, ribulose-5P, and ribose-5P. Phosphoribosyl pyrophosphate (PRPP) formed from ribose-5P is an activated compound used in the biosynthesis of histidine and purine/pyrimidine nucleotides. This pathway map also shows the Entner-Doudoroff pathway where 6-P-gluconate is dehydrated and then cleaved into pyruvate and glyceraldehyde-3P.

## Modules complete in this genome
  Pentose phosphate pathway, oxidative phase, glucose-6P => ribulose-5P (M00006)
  Pentose phosphate pathway, non-oxidative phase, fructose-6P => ribose-5P (M00007)
